Organism: Chryseobacterium luteum. Proteins placed by automatic annotation (unreviewed entries).

Sub-pathway: UDP-alpha-D-glucuronate from UDP-alpha-D-glucose
Step 1 of 1: UDP-glucose 6-dehydrogenase (EC 1.1.1.22). Genes: IX38_05790 (A0A085ZV16)
  UDP-alpha-D-glucose + 2 NAD(+) + H2O = UDP-alpha-D-glucuronate + 2 NADH + 3 H(+) [RHEA:23596]

Pathway: UDP-alpha-D-glucuronate biosynthesis (nucleotide-sugar biosynthesis) in Chryseobacterium luteum.
